AGORA2 Streptococcus intermedius ATCC 27335: Ubiquinone and other terpenoid-quinone biosynthesis
Organism: Streptococcus intermedius ATCC 27335
19 reactions and 2 genes.

1. oxidoreductase (2OMMBOX), EC 1.14.13.-
   2-Octaprenyl-3-methyl-6-methoxy-1,4-benzoquinone + Nicotinamide adenine dinucleotide phosphate - reduced + O2 -> Water + Nicotinamide adenine dinucleotide phosphate + 2-Octaprenyl-3-methyl-5-hydroxy-6-methoxy-1,4-benzoquinone  (cytosol)
   MetaNetX MNXR60025

2. 3-demethylubiquinone-9 3-o-methyltransferase (DMQMT2), EC 2.1.1.64
   S-Adenosyl-L-methionine + 2-Octaprenyl-3-methyl-5-hydroxy-6-methoxy-1,4-benzoquinone <-> S-Adenosyl-L-homocysteine + Ubiquinone-8  (cytosol)
   MetaNetX MNXR85363

3. S-adenosylmethione:2-demthylmenaquinone methyltransferase (menaquinone 8) (AMMQT8r)
   2-Demethylmenaquinone 8 + S-Adenosyl-L-methionine <-> S-Adenosyl-L-homocysteine + proton + Menaquinone 8  (cytosol)
   Genes: 1316583.3.701.peg or 1316583.3.702.peg
   MetaNetX MNXR68360

4. Chorismate pyruvate lyase (CHRPL), EC 4.1.3.40
   chorismate -> 4-hydroxybenzoate + Pyruvate  (cytosol)
   MetaNetX MNXR1161

5. Hydroxybenzoate octaprenyltransferase (HBZOPT), EC 2.5.1.39
   4-hydroxybenzoate + all-trans-Octaprenyl diphosphate -> 3-Octaprenyl-4-hydroxybenzoate + Diphosphate  (cytosol)
   MetaNetX MNXR55621

6. Octaprenyl-hydroxybenzoate decarboxylase (OPHBDC), EC 4.1.1.-
   3-Octaprenyl-4-hydroxybenzoate + proton -> 2-Octaprenylphenol + Carbon dioxide  (cytosol)
   MetaNetX MNXR3978

7. 2-Octaprenylphenol hydroxylase (anaerobic) (OPHHX3)
   2-Octaprenylphenol + 2 ATP + 3 Water + Nicotinamide adenine dinucleotide -> 2-Octaprenyl-6-hydroxyphenol + 2 ADP + 3 proton + Nicotinamide adenine dinucleotide - reduced + 2 hydrogenphosphate  (cytosol)
   MetaNetX MNXR3981

8. 2-octaprenyl-6-hydroxyphenol methylase (OHPHM), EC 2.1.1.222, 2.1.1.64
   2-Octaprenyl-6-hydroxyphenol + S-Adenosyl-L-methionine -> 2-Octaprenyl-6-methoxyphenol + S-Adenosyl-L-homocysteine + proton  (cytosol)
   MetaNetX MNXR3953

9. 2-octaprenyl-6-methoxyphenol hydroxylase (2OMPHH), EC 1.14.13.-
   2-Octaprenyl-6-methoxyphenol + O2 -> 2-Octaprenyl-6-methoxy-1,4-benzoquinone + Water  (cytosol)
   MetaNetX MNXR80794

10. 2-octaprenyl-6-methoxyphenol hydroxylase (anaerobic) (OMPHHX3), EC 1.14.13.-
   2-Octaprenyl-6-methoxyphenol + 2 ATP + 3 Water + Nicotinamide adenine dinucleotide -> 2-Octaprenyl-6-methoxy-1,4-benzoquinol + 2 ADP + 3 proton + Nicotinamide adenine dinucleotide - reduced + 2 hydrogenphosphate  (cytosol)

11. 2-Octaprenyl-6-methoxy-benzoquinol methylase (OMBZLM), EC 2.1.1.201
   2-Octaprenyl-6-methoxy-1,4-benzoquinol + S-Adenosyl-L-methionine -> 2-Octaprenyl-3-methyl-6-methoxy- 1,4-benzoquinol + S-Adenosyl-L-homocysteine + proton  (cytosol)
   MetaNetX MNXR69584

12. 2-Octaprenyl-3-methyl-6-methoxy-1,4-benzoquinol hydroxylase (anaerobic) (OMMBLHX3), EC 1.14.13.-
   2-Octaprenyl-3-methyl-6-methoxy- 1,4-benzoquinol + 2 ATP + 3 Water + Nicotinamide adenine dinucleotide -> 2-Octaprenyl-3-methyl-5-hydroxy-6-methoxy-1,4-benzoquinol + 2 ADP + 3 proton + Nicotinamide adenine dinucleotide - reduced + 2 hydrogenphosphate  (cytosol)
   MetaNetX MNXR69587

13. 3-Dimethylubiquinonol 3-methyltransferase (DMQMT), EC 2.1.1.64
   2-Octaprenyl-3-methyl-5-hydroxy-6-methoxy-1,4-benzoquinol + S-Adenosyl-L-methionine -> S-Adenosyl-L-homocysteine + proton + Ubiquinol-8  (cytosol)
   MetaNetX MNXR1632

14. 2 succinyl 6 hydroxy 2 4 cyclohexadiene 1 carboxylate synthase (2S6HCC), EC 4.2.99.20, 2.2.1.9
   2-Oxoglutarate + proton + Isochorismate <-> 2-Succinyl-6-hydroxy-2,4-cyclohexadiene-1-carboxylate + Carbon dioxide + Pyruvate  (cytosol)
   MetaNetX MNXR27537

15. O-succinylbenzoate-CoA synthase (SUCBZS), EC 4.2.1.-
   2-Succinyl-6-hydroxy-2,4-cyclohexadiene-1-carboxylate -> Water + o-Succinylbenzoate  (cytosol)
   MetaNetX MNXR4945

16. o-succinylbenzoate-CoA ligase (SUCBZL), EC 6.2.1.26
   ATP + Coenzyme A + o-Succinylbenzoate -> AMP + Diphosphate + O-Succinylbenzoyl-CoA  (cytosol)
   MetaNetX MNXR4944

17. naphthoate synthase (NPHS), EC 4.1.3.36
   O-Succinylbenzoyl-CoA -> Coenzyme A + 1,4-Dihydroxy-2-naphthoate  (cytosol)
   MetaNetX MNXR3857

18. 1,4-dihydroxy-2-naphthoate octaprenyltransferase (DHNAOT)
   1,4-Dihydroxy-2-naphthoate + all-trans-Octaprenyl diphosphate -> 2-Demethylmenaquinone 8 + Carbon dioxide + proton + Diphosphate  (cytosol)

19. Isochorismate Synthase (ICHORSi)
   chorismate -> Isochorismate  (cytosol)